Tetrahydrobiopterin biosynthesis in Manacus vitellinus

Class: Cofactor biosynthesis. Proteins placed by automatic annotation (unreviewed entries).

Other members. Genes: N305_04140 (A0A093QFE0)
